EMBL GEMs Cephaloticoccus capnophilus CV41: Glycerophospholipid metabolism
Organism: Cephaloticoccus capnophilus CV41
134 reactions and 12 genes.
The model file names no subsystems; reactions are grouped by the subsystem or pathway that their identifiers have in BiGG, VMH, KEGG or MetaCyc, so a group may be only a fragment of its pathway.

1. 2-acyl-glycerophospho-ethanolamine acyltransferase (n-C14:0) (2AGPEAT140)
   2-Acyl-sn-glycero-3-phosphoethanolamine (n-C14:0) + ATP + Tetradecanoate (n-C14:0) => AMP + Phosphatidylethanolamine (ditetradecanoyl, n-C14:0) + Diphosphate  (cytosol)
   Genes: WP_068711146.1

2. 2-acyl-glycerophospho-ethanolamine acyltransferase (n-C14:1) (2AGPEAT141)
   2-Acyl-sn-glycero-3-phosphoethanolamine (n-C14:1) + ATP + Tetradecenoate (n-C14:1) => AMP + Phosphatidylethanolamine (ditetradec-7-enoyl, n-C14:1) + Diphosphate  (cytosol)
   Genes: WP_068711146.1

3. 2-acyl-glycerophospho-ethanolamine acyltransferase (n-C16:1) (2AGPEAT161)
   2-Acyl-sn-glycero-3-phosphoethanolamine (n-C16:1) + ATP + Hexadecenoate (n-C16:1) => AMP + Phosphatidylethanolamine (dihexadec-9enoyl, n-C16:1) + Diphosphate  (cytosol)
   Genes: WP_068711146.1

4. 2-acyl-glycerophospho-ethanolamine acyltransferase (n-C18:1) (2AGPEAT181)
   2-Acyl-sn-glycero-3-phosphoethanolamine (n-C18:1) + ATP + Octadecenoate (n-C18:1) => AMP + Phosphatidylethanolamine (dioctadec-11-enoyl, n-C18:1) + Diphosphate  (cytosol)
   Genes: WP_068711146.1

5. 2-acyl-glycerophospho-glycerol acyltransferase (n-C14:0) (2AGPGAT140)
   2-Acyl-sn-glycero-3-phosphoglycerol (n-C14:0) + ATP + Tetradecanoate (n-C14:0) => AMP + Phosphatidylglycerol (ditetradecanoyl, n-C14:0) + Diphosphate  (cytosol)
   Genes: WP_068711146.1

6. 2-acyl-glycerophospho-glycerol acyltransferase (n-C14:1) (2AGPGAT141)
   2-Acyl-sn-glycero-3-phosphoglycerol (n-C14:1) + ATP + Tetradecenoate (n-C14:1) => AMP + Phosphatidylglycerol (ditetradec-7-enoyl, n-C14:1) + Diphosphate  (cytosol)
   Genes: WP_068711146.1

7. 2-acyl-glycerophospho-glycerol acyltransferase (n-C16:1) (2AGPGAT161)
   2-Acyl-sn-glycero-3-phosphoglycerol (n-C16:1) + ATP + Hexadecenoate (n-C16:1) => AMP + Phosphatidylglycerol (dihexadec-9-enoyl, n-C16:1) + Diphosphate  (cytosol)
   Genes: WP_068711146.1

8. 2-acyl-glycerophospho-glycerol acyltransferase (n-C18:1) (2AGPGAT181)
   2-Acyl-sn-glycero-3-phosphoglycerol (n-C18:1) + ATP + Octadecenoate (n-C18:1) => AMP + Phosphatidylglycerol (dioctadec-11-enoyl, n-C18:1) + Diphosphate  (cytosol)
   Genes: WP_068711146.1

9. Acyl-(acyl carrier protein):phosphate acyltransferase (C12:0) (ACPPAT120)
   Dodecanoyl-ACP (n-C12:0ACP) + H+ + Phosphate => Acyl carrier protein + Dodecanoly-phosphate (n-C12:0)  (cytosol)
   Genes: WP_068710975.1

10. Acyl-phosphate:glycerol-3-phosphate acyltransferase (C12:0) (APG3PAT120)
   Dodecanoly-phosphate (n-C12:0) + Glycerol 3-phosphate => 1-dodecanoyl-sn-glycerol 3-phosphate + H+ + Phosphate  (cytosol)
   Genes: WP_068713262.1

11. 1-tetradecanoyl-sn-glycerol 3-phosphate O-acyltransferase (n-C12:0) (AGPAT120), EC 2.3.1.51
   1-dodecanoyl-sn-glycerol 3-phosphate + Dodecanoyl-ACP (n-C12:0ACP) => Acyl carrier protein + 1,2-didodecanoyl-sn-glycerol 3-phosphate  (cytosol)

12. CDP-diacylglycerol synthetase (n-C12:0) (DASYN120), EC 2.7.7.41
   CTP + H+ + 1,2-didodecanoyl-sn-glycerol 3-phosphate => CDP-1,2-didodecanoylglycerol + Diphosphate  (cytosol)
   Genes: WP_068710781.1

13. Phosphatidylglycerol synthase (n-C12:0) (PGSA120), EC 2.7.8.5
   CDP-1,2-didodecanoylglycerol + Glycerol 3-phosphate => CMP + H+ + Phosphatidylglycerophosphate (didodecanoyl, n-C12:0)  (cytosol)
   Genes: WP_068713099.1

14. Phosphatidylglycerol phosphate phosphatase (n-C14:0) (PGPP120), EC 3.1.3.27
   H2O + Phosphatidylglycerophosphate (didodecanoyl, n-C12:0) => Phosphatidylglycerol (didodecanoyl, n-C12:0) + Phosphate  (cytosol)
   Genes: WP_068712979.1

15. Phosphatidylserine syntase (n-C12:0) (PSSA120), EC 2.7.8.8
   CDP-1,2-didodecanoylglycerol + L-Serine => CMP + H+ + Phosphatidylserine (didodecanoyl, n-C12:0)  (cytosol)
   Genes: WP_068711126.1

16. Phosphatidylserine decarboxylase (n-C12:0) (PSD120), EC 4.1.1.65
   H+ + Phosphatidylserine (didodecanoyl, n-C12:0) => CO2 + Phosphatidylethanolamine (didodecanoyl, n-C12:0)  (cytosol)
   Genes: WP_068711676.1

17. Acyl-(acyl carrier protein):phosphate acyltransferase (C14:0) (ACPPAT140)
   H+ + Myristoyl-ACP (n-C14:0ACP) + Phosphate => Acyl carrier protein + Tetradecanoyl-phosphate (n-C14:0)  (cytosol)
   Genes: WP_068710975.1

18. Acyl-phosphate:glycerol-3-phosphate acyltransferase (C14:0) (APG3PAT140)
   Glycerol 3-phosphate + Tetradecanoyl-phosphate (n-C14:0) => 1-tetradecanoyl-sn-glycerol 3-phosphate + H+ + Phosphate  (cytosol)
   Genes: WP_068713262.1

19. 1-tetradecanoyl-sn-glycerol 3-phosphate O-acyltransferase (n-C14:0) (AGPAT140), EC 2.3.1.51
   1-tetradecanoyl-sn-glycerol 3-phosphate + Myristoyl-ACP (n-C14:0ACP) => Acyl carrier protein + 1,2-ditetradecanoyl-sn-glycerol 3-phosphate  (cytosol)

20. CDP-diacylglycerol synthetase (n-C14:0) (DASYN140), EC 2.7.7.41
   CTP + H+ + 1,2-ditetradecanoyl-sn-glycerol 3-phosphate => CDP-1,2-ditetradecanoylglycerol + Diphosphate  (cytosol)
   Genes: WP_068710781.1

21. Phosphatidylglycerol synthase (n-C14:0) (PGSA140)
   CDP-1,2-ditetradecanoylglycerol + Glycerol 3-phosphate => CMP + H+ + Phosphatidylglycerophosphate (ditetradecanoyl, n-C14:0)  (cytosol)
   Genes: WP_068713099.1

22. Phosphatidylglycerol phosphate phosphatase (n-C14:0) (PGPP140)
   H2O + Phosphatidylglycerophosphate (ditetradecanoyl, n-C14:0) => Phosphatidylglycerol (ditetradecanoyl, n-C14:0) + Phosphate  (cytosol)
   Genes: WP_068712979.1

23. Phosphatidylserine syntase (n-C14:0) (PSSA140)
   CDP-1,2-ditetradecanoylglycerol + L-Serine => CMP + H+ + Phosphatidylserine (ditetradecanoyl, n-C14:0)  (cytosol)
   Genes: WP_068711126.1

24. Phosphatidylserine decarboxylase (n-C14:0) (PSD140)
   H+ + Phosphatidylserine (ditetradecanoyl, n-C14:0) => CO2 + Phosphatidylethanolamine (ditetradecanoyl, n-C14:0)  (cytosol)
   Genes: WP_068711676.1

25. Acyl-(acyl carrier protein):phosphate acyltransferase (C14:1) (ACPPAT141)
   H+ + Phosphate + Cis-tetradec-7-enoyl-[acyl-carrier protein] (n-C14:1) => Acyl carrier protein + Tetradecanoyl-phosphate (n-C14:1)  (cytosol)
   Genes: WP_068710975.1

26. Acyl-phosphate:glycerol-3-phosphate acyltransferase (C14:1) (APG3PAT141)
   Glycerol 3-phosphate + Tetradecanoyl-phosphate (n-C14:1) => 1-tetradec-7-enoyl-sn-glycerol 3-phosphate + H+ + Phosphate  (cytosol)
   Genes: WP_068713262.1

27. 1-tetradec-7-enoyl-sn-glycerol 3-phosphate O-acyltransferase (n-C14:1) (AGPAT141), EC 2.3.1.51
   1-tetradec-7-enoyl-sn-glycerol 3-phosphate + Cis-tetradec-7-enoyl-[acyl-carrier protein] (n-C14:1) => Acyl carrier protein + 1,2-ditetradec-7-enoyl-sn-glycerol 3-phosphate  (cytosol)

28. CDP-diacylglycerol synthetase (n-C14:1) (DASYN141), EC 2.7.7.41
   CTP + H+ + 1,2-ditetradec-7-enoyl-sn-glycerol 3-phosphate => CDP-1,2-ditetradec-7-enoylglycerol + Diphosphate  (cytosol)

29. Phosphatidylglycerol synthase (n-C14:1) (PGSA141)
   CDP-1,2-ditetradec-7-enoylglycerol + Glycerol 3-phosphate => CMP + H+ + Phosphatidylglycerophosphate (ditetradec-7-enoyl, n-C14:1)  (cytosol)
   Genes: WP_068713099.1

30. Phosphatidylglycerol phosphate phosphatase (n-C14:1) (PGPP141)
   H2O + Phosphatidylglycerophosphate (ditetradec-7-enoyl, n-C14:1) => Phosphatidylglycerol (ditetradec-7-enoyl, n-C14:1) + Phosphate  (cytosol)
   Genes: WP_068712979.1

31. Acyl-(acyl carrier protein):phosphate acyltransferase (C16:0) (ACPPAT160)
   H+ + Palmitoyl-ACP (n-C16:0ACP) + Phosphate => Acyl carrier protein + Hexadecanoyl-phosphate (n-C16:0)  (cytosol)
   Genes: WP_068710975.1

32. Acyl-phosphate:glycerol-3-phosphate acyltransferase (C16:0) (APG3PAT160)
   Glycerol 3-phosphate + Hexadecanoyl-phosphate (n-C16:0) => 1-hexadecanoyl-sn-glycerol 3-phosphate + H+ + Phosphate  (cytosol)
   Genes: WP_068713262.1

33. 1-hexadecanoyl-sn-glycerol 3-phosphate O-acyltransferase (n-C16:0) (AGPAT160), EC 2.3.1.51
   1-hexadecanoyl-sn-glycerol 3-phosphate + Palmitoyl-ACP (n-C16:0ACP) => Acyl carrier protein + 1,2-dihexadecanoyl-sn-glycerol 3-phosphate  (cytosol)
   Genes: WP_068711613.1

34. CDP-diacylglycerol synthetase (n-C16:0) (DASYN160), EC 2.7.7.41
   CTP + H+ + 1,2-dihexadecanoyl-sn-glycerol 3-phosphate => CDP-1,2-dihexadecanoylglycerol + Diphosphate  (cytosol)
   Genes: WP_068710781.1

35. Phosphatidylglycerol synthase (n-C16:0) (PGSA160), EC 2.7.8.5
   CDP-1,2-dihexadecanoylglycerol + Glycerol 3-phosphate => CMP + H+ + Phosphatidylglycerophosphate (dihexadecanoyl, n-C16:0)  (cytosol)
   Genes: WP_068713099.1

36. Phosphatidylglycerol phosphate phosphatase (n-C16:0) (PGPP160), EC 3.1.3.27
   H2O + Phosphatidylglycerophosphate (dihexadecanoyl, n-C16:0) => Phosphatidylglycerol (dihexadecanoyl, n-C16:0) + Phosphate  (cytosol)
   Genes: WP_068712979.1

37. Phosphatidylserine syntase (n-C16:0) (PSSA160), EC 2.7.8.8
   CDP-1,2-dihexadecanoylglycerol + L-Serine => CMP + H+ + Phosphatidylserine (dihexadecanoyl, n-C16:0)  (cytosol)
   Genes: WP_068711126.1

38. Phosphatidylserine decarboxylase (n-C16:0) (PSD160), EC 4.1.1.65
   H+ + Phosphatidylserine (dihexadecanoyl, n-C16:0) => CO2 + Phosphatidylethanolamine (dihexadecanoyl, n-C16:0)  (cytosol)
   Genes: WP_068711676.1

39. Acyl-(acyl carrier protein):phosphate acyltransferase (C16:1) (ACPPAT161)
   H+ + Cis-hexadec-9-enoyl-[acyl-carrier protein] (n-C16:1) + Phosphate => Acyl carrier protein + Hexadecanoyl-phosphate (n-C16:1)  (cytosol)
   Genes: WP_068710975.1

40. Acyl-phosphate:glycerol-3-phosphate acyltransferase (C16:1) (APG3PAT161)
   Glycerol 3-phosphate + Hexadecanoyl-phosphate (n-C16:1) => 1-hexadec-9-enoyl-sn-glycerol 3-phosphate + H+ + Phosphate  (cytosol)
   Genes: WP_068713262.1

41. 1-hexadec-7-enoyl-sn-glycerol 3-phosphate O-acyltransferase (n-C16:1) (AGPAT161), EC 2.3.1.51
   1-hexadec-9-enoyl-sn-glycerol 3-phosphate + Cis-hexadec-9-enoyl-[acyl-carrier protein] (n-C16:1) => Acyl carrier protein + 1,2-dihexadec-9-enoyl-sn-glycerol 3-phosphate  (cytosol)
   Genes: WP_068711613.1

42. CDP-diacylglycerol synthetase (n-C16:1) (DASYN161), EC 2.7.7.41
   CTP + H+ + 1,2-dihexadec-9-enoyl-sn-glycerol 3-phosphate => CDP-1,2-dihexadec-9-enoylglycerol + Diphosphate  (cytosol)
   Genes: WP_068710781.1

43. Phosphatidylglycerol synthase (n-C16:1) (PGSA161), EC 2.7.8.5
   CDP-1,2-dihexadec-9-enoylglycerol + Glycerol 3-phosphate => CMP + H+ + Phosphatidylglycerophosphate (dihexadec-9-enoyl, n-C16:1)  (cytosol)
   Genes: WP_068713099.1

44. Phosphatidylglycerol phosphate phosphatase (n-C16:1) (PGPP161), EC 3.1.3.27
   H2O + Phosphatidylglycerophosphate (dihexadec-9-enoyl, n-C16:1) => Phosphatidylglycerol (dihexadec-9-enoyl, n-C16:1) + Phosphate  (cytosol)
   Genes: WP_068712979.1

45. Phosphatidylserine syntase (n-C16:1) (PSSA161), EC 2.7.8.8
   CDP-1,2-dihexadec-9-enoylglycerol + L-Serine => CMP + H+ + Phosphatidylserine (dihexadec-9-enoyl, n-C16:1)  (cytosol)
   Genes: WP_068711126.1

46. Phosphatidylserine decarboxylase (n-C16:1) (PSD161), EC 4.1.1.65
   H+ + Phosphatidylserine (dihexadec-9-enoyl, n-C16:1) => CO2 + Phosphatidylethanolamine (dihexadec-9enoyl, n-C16:1)  (cytosol)
   Genes: WP_068711676.1

47. Acyl-(acyl carrier protein):phosphate acyltransferase (C18:0) (ACPPAT180)
   H+ + Octadecanoyl-ACP (n-C18:0ACP) + Phosphate => Acyl carrier protein + Octadecanoyl-phosphate (n-C18:0)  (cytosol)
   Genes: WP_068710975.1

48. Acyl-phosphate:glycerol-3-phosphate acyltransferase (C18:0) (APG3PAT180)
   Glycerol 3-phosphate + Octadecanoyl-phosphate (n-C18:0) => 1-octadecanoyl-sn-glycerol 3-phosphate + H+ + Phosphate  (cytosol)
   Genes: WP_068713262.1

49. 1-octadecanoyl-sn-glycerol 3-phosphate O-acyltransferase (n-C18:0) (AGPAT180), EC 2.3.1.51
   1-octadecanoyl-sn-glycerol 3-phosphate + Octadecanoyl-ACP (n-C18:0ACP) => Acyl carrier protein + 1,2-dioctadecanoyl-sn-glycerol 3-phosphate  (cytosol)
   Genes: WP_068711613.1

50. CDP-diacylglycerol synthetase (n-C18:0) (DASYN180), EC 2.7.7.41
   CTP + H+ + 1,2-dioctadecanoyl-sn-glycerol 3-phosphate => CDP-1,2-dioctadecanoylglycerol + Diphosphate  (cytosol)
   Genes: WP_068710781.1

51. Phosphatidylglycerol synthase (n-C18:0) (PGSA180), EC 2.7.8.5
   CDP-1,2-dioctadecanoylglycerol + Glycerol 3-phosphate => CMP + H+ + Phosphatidylglycerophosphate (dioctadecanoyl, n-C18:0)  (cytosol)
   Genes: WP_068713099.1

52. Phosphatidylglycerol phosphate phosphatase (n-C18:0) (PGPP180), EC 3.1.3.27
   H2O + Phosphatidylglycerophosphate (dioctadecanoyl, n-C18:0) => Phosphatidylglycerol (dioctadecanoyl, n-C18:0) + Phosphate  (cytosol)
   Genes: WP_068712979.1

53. Phosphatidylserine syntase (n-C18:0) (PSSA180), EC 2.7.8.8
   CDP-1,2-dioctadecanoylglycerol + L-Serine => CMP + H+ + Phosphatidylserine (dioctadecanoyl, n-C18:0)  (cytosol)
   Genes: WP_068711126.1

54. Phosphatidylserine decarboxylase (n-C18:0) (PSD180), EC 4.1.1.65
   H+ + Phosphatidylserine (dioctadecanoyl, n-C18:0) => CO2 + Phosphatidylethanolamine (dioctadecanoyl, n-C18:0)  (cytosol)
   Genes: WP_068711676.1

55. Acyl-(acyl carrier protein):phosphate acyltransferase (C18:1) (ACPPAT181)
   H+ + Cis-octadec-11-enoyl-[acyl-carrier protein] (n-C18:1) + Phosphate => Acyl carrier protein + Octadecanoyl-phosphate (n-C18:1)  (cytosol)
   Genes: WP_068710975.1

56. Acyl-phosphate:glycerol-3-phosphate acyltransferase (C18:1) (APG3PAT181)
   Glycerol 3-phosphate + Octadecanoyl-phosphate (n-C18:1) => 1-octadec-11-enoyl-sn-glycerol 3-phosphate + H+ + Phosphate  (cytosol)
   Genes: WP_068713262.1

57. 1-octadec-7-enoyl-sn-glycerol 3-phosphate O-acyltransferase (n-C18:1) (AGPAT181), EC 2.3.1.51
   1-octadec-11-enoyl-sn-glycerol 3-phosphate + Cis-octadec-11-enoyl-[acyl-carrier protein] (n-C18:1) => Acyl carrier protein + 1,2-dioctadec-11-enoyl-sn-glycerol 3-phosphate  (cytosol)
   Genes: WP_068711613.1

58. CDP-diacylglycerol synthetase (n-C18:1) (DASYN181), EC 2.7.7.41
   CTP + H+ + 1,2-dioctadec-11-enoyl-sn-glycerol 3-phosphate => CDP-1,2-dioctadec-11-enoylglycerol + Diphosphate  (cytosol)
   Genes: WP_068710781.1

59. Phosphatidylglycerol synthase (n-C18:1) (PGSA181), EC 2.7.8.5
   CDP-1,2-dioctadec-11-enoylglycerol + Glycerol 3-phosphate => CMP + H+ + Phosphatidylglycerophosphate (dioctadec-11-enoyl, n-C18:1)  (cytosol)
   Genes: WP_068713099.1

60. Phosphatidylglycerol phosphate phosphatase (n-C18:1) (PGPP181), EC 3.1.3.27
   H2O + Phosphatidylglycerophosphate (dioctadec-11-enoyl, n-C18:1) => Phosphatidylglycerol (dioctadec-11-enoyl, n-C18:1) + Phosphate  (cytosol)
   Genes: WP_068712979.1

61. Phosphatidylserine syntase (n-C18:1) (PSSA181), EC 2.7.8.8
   CDP-1,2-dioctadec-11-enoylglycerol + L-Serine => CMP + H+ + Phosphatidylserine (dioctadec-11-enoyl, n-C18:1)  (cytosol)
   Genes: WP_068711126.1

62. Phosphatidylserine decarboxylase (n-C18:1) (PSD181), EC 4.1.1.65
   H+ + Phosphatidylserine (dioctadec-11-enoyl, n-C18:1) => CO2 + Phosphatidylethanolamine (dioctadec-11-enoyl, n-C18:1)  (cytosol)
   Genes: WP_068711676.1

63. Lysophospholipase L2 (2-acylglycerophosphotidate, n-C12:0) (LPLIPAL2A120), EC 3.1.1.5
   2-dodecanoyl-sn-glycerol 3-phosphate + H2O => Dodecanoate (n-C12:0) + Glycerol 3-phosphate + 2 H+  (cytosol)

64. 2-acyl-glycerophospho-ethanolamine acyltransferase (n-C12:0) (2AGPEAT120)
   2-Acyl-sn-glycero-3-phosphoethanolamine (n-C12:0) + ATP + Dodecanoate (n-C12:0) => AMP + Phosphatidylethanolamine (didodecanoyl, n-C12:0) + Diphosphate  (cytosol)
   Genes: WP_068711146.1

65. 2-acyl-glycerophospho-glycerol acyltransferase (n-C12:0) (2AGPGAT120)
   2-Acyl-sn-glycero-3-phosphoglycerol (n-C12:0) + ATP + Dodecanoate (n-C12:0) => AMP + Phosphatidylglycerol (didodecanoyl, n-C12:0) + Diphosphate  (cytosol)
   Genes: WP_068711146.1

66. Glycerol-3-phosphate acyltransferase (C12:0) (G3PAT120), EC 2.3.1.15
   Dodecanoyl-ACP (n-C12:0ACP) + Glycerol 3-phosphate => 1-dodecanoyl-sn-glycerol 3-phosphate + Acyl carrier protein  (cytosol)
   Genes: WP_068710975.1

67. Glycerol-3-phosphate acyltransferase (C14:0) (G3PAT140), EC 2.3.1.15
   Glycerol 3-phosphate + Myristoyl-ACP (n-C14:0ACP) => 1-tetradecanoyl-sn-glycerol 3-phosphate + Acyl carrier protein  (cytosol)
   Genes: WP_068710975.1

68. Glycerol-3-phosphate acyltransferase (C16:0) (G3PAT160), EC 2.3.1.15
   Glycerol 3-phosphate + Palmitoyl-ACP (n-C16:0ACP) => 1-hexadecanoyl-sn-glycerol 3-phosphate + Acyl carrier protein  (cytosol)
   Genes: WP_068710975.1

69. Glycerol-3-phosphate acyltransferase (C16:1) (G3PAT161), EC 2.3.1.15
   Glycerol 3-phosphate + Cis-hexadec-9-enoyl-[acyl-carrier protein] (n-C16:1) => 1-hexadec-9-enoyl-sn-glycerol 3-phosphate + Acyl carrier protein  (cytosol)
   Genes: WP_068710975.1

70. Glycerol-3-phosphate acyltransferase (C18:0) (G3PAT180), EC 2.3.1.15
   Glycerol 3-phosphate + Octadecanoyl-ACP (n-C18:0ACP) => 1-octadecanoyl-sn-glycerol 3-phosphate + Acyl carrier protein  (cytosol)
   Genes: WP_068710975.1

71. Glycerol-3-phosphate acyltransferase (C18:1) (G3PAT181), EC 2.3.1.15
   Glycerol 3-phosphate + Cis-octadec-11-enoyl-[acyl-carrier protein] (n-C18:1) => 1-octadec-11-enoyl-sn-glycerol 3-phosphate + Acyl carrier protein  (cytosol)
   Genes: WP_068710975.1

72. Glycerol-3-phosphate dehydrogenase (NAD) (G3PD1), EC 1.1.1.94
   Glycerol 3-phosphate + NAD+ <=> Dihydroxyacetone phosphate + H+ + NADH  (cytosol)
   Genes: WP_068712901.1

73. Lysophospholipase L2 (2-acylglycerophosphotidate, n-C16:0) (LPLIPAL2A160), EC 3.1.1.5
   2-hexadecanoyl-sn-glycerol 3-phosphate + H2O => Glycerol 3-phosphate + 2 H+ + Hexadecanoate (n-C16:0)  (cytosol)

74. 2-acyl-glycerophospho-ethanolamine acyltransferase (n-C16:0) (2AGPEAT160), EC 2.3.1.40
   2-Acyl-sn-glycero-3-phosphoethanolamine (n-C16:0) + ATP + Hexadecanoate (n-C16:0) => AMP + Phosphatidylethanolamine (dihexadecanoyl, n-C16:0) + Diphosphate  (cytosol)
   Genes: WP_068711146.1

75. 2-acyl-glycerophospho-glycerol acyltransferase (n-C16:0) (2AGPGAT160)
   2-Acyl-sn-glycero-3-phosphoglycerol (n-C16:0) + ATP + Hexadecanoate (n-C16:0) => AMP + Phosphatidylglycerol (dihexadecanoyl, n-C16:0) + Diphosphate  (cytosol)
   Genes: WP_068711146.1

76. Lysophospholipase L2 (2-acylglycerophosphotidate, n-C18:0) (LPLIPAL2A180), EC 3.1.1.5
   2-octadecanoyl-sn-glycerol 3-phosphate + H2O => Glycerol 3-phosphate + 2 H+ + Octadecanoate (n-C18:0)  (cytosol)

77. 2-acyl-glycerophospho-ethanolamine acyltransferase (n-C18:0) (2AGPEAT180), EC 2.3.1.40
   2-Acyl-sn-glycero-3-phosphoethanolamine (n-C18:0) + ATP + Octadecanoate (n-C18:0) => AMP + Phosphatidylethanolamine (dioctadecanoyl, n-C18:0) + Diphosphate  (cytosol)
   Genes: WP_068711146.1

78. 2-acyl-glycerophospho-glycerol acyltransferase (n-C18:0) (2AGPGAT180)
   2-Acyl-sn-glycero-3-phosphoglycerol (n-C18:0) + ATP + Octadecanoate (n-C18:0) => AMP + Phosphatidylglycerol (dioctadecanoyl, n-C18:0) + Diphosphate  (cytosol)
   Genes: WP_068711146.1

79. Phosphatidylglycerol phosphate phosphatase (periplasm, n-C14:0) (PGPP120pp), EC 3.1.3.27
   H2O + Phosphatidylglycerophosphate (didodecanoyl, n-C12:0) => Phosphatidylglycerol (didodecanoyl, n-C12:0) + Phosphate  (periplasm)
   Genes: WP_068712979.1

80. Cardiolipin synthase (periplasmic, n-C12:0) (CLPNS120pp)
   2 Phosphatidylglycerol (didodecanoyl, n-C12:0) <=> Cardiolipin (tetradodecanoyl, n-C12:0) + Glycerol  (periplasm)
   Genes: WP_068710902.1

81. Cardiolipin hydrolase (periplasm, n-C12:0) (CLPNH120pp)
   Cardiolipin (tetradodecanoyl, n-C12:0) + H2O => H+ + 1,2-didodecanoyl-sn-glycerol 3-phosphate + Phosphatidylglycerol (didodecanoyl, n-C12:0)  (periplasm)

82. Phospholipase A1 (phosphatidate, n-C12:0) (periplasm) (PLIPA1A120pp), EC 3.1.1.32
   H2O + 1,2-didodecanoyl-sn-glycerol 3-phosphate => 2-dodecanoyl-sn-glycerol 3-phosphate + Dodecanoate (n-C12:0)  (periplasm)
   Genes: WP_082782605.1

83. Phospholipase A1 (phosphatidylglycerol, n-C12:0) (periplasm) (PLIPA1G120pp)
   H2O + Phosphatidylglycerol (didodecanoyl, n-C12:0) => 2-Acyl-sn-glycero-3-phosphoglycerol (n-C12:0) + Dodecanoate (n-C12:0) + H+  (periplasm)
   Genes: WP_082782605.1

84. Cardiolipin synthase (periplasmic, n-C14:0) (CLPNS140pp)
   2 Phosphatidylglycerol (ditetradecanoyl, n-C14:0) <=> Cardiolipin (tetratetradecanoyl, n-C14:0) + Glycerol  (periplasm)
   Genes: WP_068710902.1

85. Cardiolipin hydrolase (periplasm, n-C14:0) (CLPNH140pp)
   Cardiolipin (tetratetradecanoyl, n-C14:0) + H2O => H+ + 1,2-ditetradecanoyl-sn-glycerol 3-phosphate + Phosphatidylglycerol (ditetradecanoyl, n-C14:0)  (periplasm)

86. Phospholipase A2 (phosphatidate, n-C14:0) (periplasm) (PLIPA2A140pp), EC 3.1.1.4
   H2O + 1,2-ditetradecanoyl-sn-glycerol 3-phosphate => 1-tetradecanoyl-sn-glycerol 3-phosphate + H+ + Tetradecanoate (n-C14:0)  (periplasm)
   Genes: WP_082782605.1

87. Lysophospholipase L1 (2-acylglycerophosphotidate, n-C14:0) (periplasm) (LPLIPAL1A140pp), EC 3.1.1.5
   1-tetradecanoyl-sn-glycerol 3-phosphate + H2O => Glycerol 3-phosphate + H+ + Tetradecanoate (n-C14:0)  (periplasm)

88. Phospholipase A1 (phosphatidylglycerol, n-C14:0) (periplasm) (PLIPA1G140pp)
   H2O + Phosphatidylglycerol (ditetradecanoyl, n-C14:0) => 2-Acyl-sn-glycero-3-phosphoglycerol (n-C14:0) + H+ + Tetradecanoate (n-C14:0)  (periplasm)
   Genes: WP_082782605.1

89. Cardiolipin synthase (periplasmic, n-C14:1) (CLPNS141pp)
   2 Phosphatidylglycerol (ditetradec-7-enoyl, n-C14:1) <=> Cardiolipin (tetratetradec-7-enoyl, n-C14:1) + Glycerol  (periplasm)
   Genes: WP_068710902.1

90. Cardiolipin hydrolase (periplasm, n-C14:1) (CLPNH141pp)
   Cardiolipin (tetratetradec-7-enoyl, n-C14:1) + H2O => H+ + 1,2-ditetradec-7-enoyl-sn-glycerol 3-phosphate + Phosphatidylglycerol (ditetradec-7-enoyl, n-C14:1)  (periplasm)

91. Phospholipase A2 (phosphatidate, n-C14:1) (periplasm) (PLIPA2A141pp), EC 3.1.1.4
   H2O + 1,2-ditetradec-7-enoyl-sn-glycerol 3-phosphate => 1-tetradec-7-enoyl-sn-glycerol 3-phosphate + H+ + Tetradecenoate (n-C14:1)  (periplasm)
   Genes: WP_082782605.1

92. Lysophospholipase L1 (2-acylglycerophosphotidate, n-C14:1) (periplasm) (LPLIPAL1A141pp), EC 3.1.1.5
   1-tetradec-7-enoyl-sn-glycerol 3-phosphate + H2O => Glycerol 3-phosphate + H+ + Tetradecenoate (n-C14:1)  (periplasm)

93. Phospholipase A1 (phosphatidylglycerol, n-C14:1) (periplasm) (PLIPA1G141pp)
   H2O + Phosphatidylglycerol (ditetradec-7-enoyl, n-C14:1) => 2-Acyl-sn-glycero-3-phosphoglycerol (n-C14:1) + H+ + Tetradecenoate (n-C14:1)  (periplasm)
   Genes: WP_082782605.1

94. Cardiolipin synthase (periplasmic, n-C16:0) (CLPNS160pp)
   2 Phosphatidylglycerol (dihexadecanoyl, n-C16:0) <=> Cardiolipin (tetrahexadecanoyl, n-C16:0) + Glycerol  (periplasm)
   Genes: WP_068710902.1

95. Cardiolipin hydrolase (periplasm, n-C16:0) (CLPNH160pp)
   Cardiolipin (tetrahexadecanoyl, n-C16:0) + H2O => H+ + 1,2-dihexadecanoyl-sn-glycerol 3-phosphate + Phosphatidylglycerol (dihexadecanoyl, n-C16:0)  (periplasm)

96. Phospholipase A1 (phosphatidate, n-C16:0) (periplasm) (PLIPA1A160pp), EC 3.1.1.32
   H2O + 1,2-dihexadecanoyl-sn-glycerol 3-phosphate => 2-hexadecanoyl-sn-glycerol 3-phosphate + Hexadecanoate (n-C16:0)  (periplasm)
   Genes: WP_082782605.1

97. Phospholipase A1 (phosphatidylglycerol, n-C16:0) (periplasm) (PLIPA1G160pp)
   H2O + Phosphatidylglycerol (dihexadecanoyl, n-C16:0) => 2-Acyl-sn-glycero-3-phosphoglycerol (n-C16:0) + H+ + Hexadecanoate (n-C16:0)  (periplasm)
   Genes: WP_082782605.1

98. Cardiolipin synthase (periplasmic, n-C16:1) (CLPNS161pp)
   2 Phosphatidylglycerol (dihexadec-9-enoyl, n-C16:1) <=> Cardiolipin (tetrahexadec-9-enoyl, n-C16:1) + Glycerol  (periplasm)
   Genes: WP_068710902.1

99. Cardiolipin hydrolase (periplasm, n-C16:1) (CLPNH161pp)
   Cardiolipin (tetrahexadec-9-enoyl, n-C16:1) + H2O => H+ + 1,2-dihexadec-9-enoyl-sn-glycerol 3-phosphate + Phosphatidylglycerol (dihexadec-9-enoyl, n-C16:1)  (periplasm)

100. Phospholipase A2 (phosphatidate, n-C16:1) (periplasm) (PLIPA2A161pp)
   H2O + 1,2-dihexadec-9-enoyl-sn-glycerol 3-phosphate => 1-hexadec-9-enoyl-sn-glycerol 3-phosphate + H+ + Hexadecenoate (n-C16:1)  (periplasm)
   Genes: WP_082782605.1

101. Lysophospholipase L1 (2-acylglycerophosphotidate, n-C16:1) (periplasm) (LPLIPAL1A161pp)
   1-hexadec-9-enoyl-sn-glycerol 3-phosphate + H2O => Glycerol 3-phosphate + H+ + Hexadecenoate (n-C16:1)  (periplasm)

102. Phospholipase A1 (phosphatidylglycerol, n-C16:1) (periplasm) (PLIPA1G161pp)
   H2O + Phosphatidylglycerol (dihexadec-9-enoyl, n-C16:1) => 2-Acyl-sn-glycero-3-phosphoglycerol (n-C16:1) + H+ + Hexadecenoate (n-C16:1)  (periplasm)
   Genes: WP_082782605.1

103. Cardiolipin synthase (periplasmic, n-C18:0) (CLPNS180pp)
   2 Phosphatidylglycerol (dioctadecanoyl, n-C18:0) <=> Cardiolipin (tetraoctadecanoyl, n-C18:0) + Glycerol  (periplasm)
   Genes: WP_068710902.1

104. Cardiolipin hydrolase (periplasm, n-C18:0) (CLPNH180pp)
   Cardiolipin (tetraoctadecanoyl, n-C18:0) + H2O => H+ + 1,2-dioctadecanoyl-sn-glycerol 3-phosphate + Phosphatidylglycerol (dioctadecanoyl, n-C18:0)  (periplasm)

105. Phospholipase A1 (phosphatidate, n-C18:0) (periplasm) (PLIPA1A180pp), EC 3.1.1.32
   H2O + 1,2-dioctadecanoyl-sn-glycerol 3-phosphate => 2-octadecanoyl-sn-glycerol 3-phosphate + Octadecanoate (n-C18:0)  (periplasm)
   Genes: WP_082782605.1

106. Phospholipase A1 (phosphatidylglycerol, n-C18:0) (periplasm) (PLIPA1G180pp)
   H2O + Phosphatidylglycerol (dioctadecanoyl, n-C18:0) => 2-Acyl-sn-glycero-3-phosphoglycerol (n-C18:0) + H+ + Octadecanoate (n-C18:0)  (periplasm)
   Genes: WP_082782605.1

107. Cardiolipin synthase (periplasmic, n-C18:1) (CLPNS181pp)
   2 Phosphatidylglycerol (dioctadec-11-enoyl, n-C18:1) <=> Cardiolipin (tetraoctadec-11-enoyl, n-C18:1) + Glycerol  (periplasm)
   Genes: WP_068710902.1

108. Cardiolipin hydrolase (periplasm, n-C18:1) (CLPNH181pp)
   Cardiolipin (tetraoctadec-11-enoyl, n-C18:1) + H2O => H+ + 1,2-dioctadec-11-enoyl-sn-glycerol 3-phosphate + Phosphatidylglycerol (dioctadec-11-enoyl, n-C18:1)  (periplasm)

109. Phospholipase A2 (phosphatidate, n-C18:1) (periplasm) (PLIPA2A181pp)
   H2O + 1,2-dioctadec-11-enoyl-sn-glycerol 3-phosphate => 1-octadec-11-enoyl-sn-glycerol 3-phosphate + H+ + Octadecenoate (n-C18:1)  (periplasm)
   Genes: WP_082782605.1

110. Lysophospholipase L1 (2-acylglycerophosphotidate, n-C18:1) (periplasm) (LPLIPAL1A181pp)
   1-octadec-11-enoyl-sn-glycerol 3-phosphate + H2O => Glycerol 3-phosphate + H+ + Octadecenoate (n-C18:1)  (periplasm)

111. Phospholipase A1 (phosphatidylglycerol, n-C18:1) (periplasm) (PLIPA1G181pp)
   H2O + Phosphatidylglycerol (dioctadec-11-enoyl, n-C18:1) => 2-Acyl-sn-glycero-3-phosphoglycerol (n-C18:1) + H+ + Octadecenoate (n-C18:1)  (periplasm)
   Genes: WP_082782605.1

112. Phosphatidylglycerol phosphate phosphatase (periplasm, n-C14:0) (PGPP140pp)
   H2O + Phosphatidylglycerophosphate (ditetradecanoyl, n-C14:0) => Phosphatidylglycerol (ditetradecanoyl, n-C14:0) + Phosphate  (periplasm)
   Genes: WP_068712979.1

113. Phosphatidylglycerol phosphate phosphatase (periplasm, n-C14:1) (PGPP141pp)
   H2O + Phosphatidylglycerophosphate (ditetradec-7-enoyl, n-C14:1) => Phosphatidylglycerol (ditetradec-7-enoyl, n-C14:1) + Phosphate  (periplasm)
   Genes: WP_068712979.1

114. Phosphatidylglycerol phosphate phosphatase (periplasm, n-C16:0) (PGPP160pp), EC 3.1.3.27
   H2O + Phosphatidylglycerophosphate (dihexadecanoyl, n-C16:0) => Phosphatidylglycerol (dihexadecanoyl, n-C16:0) + Phosphate  (periplasm)
   Genes: WP_068712979.1

115. Phosphatidylglycerol phosphate phosphatase (periplasm, n-C16:1) (PGPP161pp), EC 3.1.3.27
   H2O + Phosphatidylglycerophosphate (dihexadec-9-enoyl, n-C16:1) => Phosphatidylglycerol (dihexadec-9-enoyl, n-C16:1) + Phosphate  (periplasm)
   Genes: WP_068712979.1

116. Phosphatidylglycerol phosphate phosphatase (periplasm, n-C18:0) (PGPP180pp), EC 3.1.3.27
   H2O + Phosphatidylglycerophosphate (dioctadecanoyl, n-C18:0) => Phosphatidylglycerol (dioctadecanoyl, n-C18:0) + Phosphate  (periplasm)
   Genes: WP_068712979.1

117. Phosphatidylglycerol phosphate phosphatase (periplasm, n-C18:1) (PGPP181pp), EC 3.1.3.27
   H2O + Phosphatidylglycerophosphate (dioctadec-11-enoyl, n-C18:1) => Phosphatidylglycerol (dioctadec-11-enoyl, n-C18:1) + Phosphate  (periplasm)
   Genes: WP_068712979.1

118. Phospholipase A1 (phosphatidylethanolamine, n-C12:0) (periplasm) (PLIPA1E120pp)
   H2O + Phosphatidylethanolamine (didodecanoyl, n-C12:0) => 2-Acyl-sn-glycero-3-phosphoethanolamine (n-C12:0) + Dodecanoate (n-C12:0) + H+  (periplasm)
   Genes: WP_082782605.1

119. Phospholipase A1 (phosphatidylethanolamine, n-C14:0) (periplasm) (PLIPA1E140pp)
   H2O + Phosphatidylethanolamine (ditetradecanoyl, n-C14:0) => 2-Acyl-sn-glycero-3-phosphoethanolamine (n-C14:0) + H+ + Tetradecanoate (n-C14:0)  (periplasm)
   Genes: WP_082782605.1

120. Phospholipase A1 (phosphatidylethanolamine, n-C14:1) (periplasm) (PLIPA1E141pp)
   H2O + Phosphatidylethanolamine (ditetradec-7-enoyl, n-C14:1) => 2-Acyl-sn-glycero-3-phosphoethanolamine (n-C14:1) + H+ + Tetradecenoate (n-C14:1)  (periplasm)
   Genes: WP_082782605.1

121. Phospholipase A1 (phosphatidylethanolamine, n-C16:1) (periplasm) (PLIPA1E161pp)
   H2O + Phosphatidylethanolamine (dihexadec-9enoyl, n-C16:1) => 2-Acyl-sn-glycero-3-phosphoethanolamine (n-C16:1) + H+ + Hexadecenoate (n-C16:1)  (periplasm)
   Genes: WP_082782605.1

122. Phospholipase A1 (phosphatidylethanolamine, n-C18:1) (periplasm) (PLIPA1E181pp)
   H2O + Phosphatidylethanolamine (dioctadec-11-enoyl, n-C18:1) => 2-Acyl-sn-glycero-3-phosphoethanolamine (n-C18:1) + H+ + Octadecenoate (n-C18:1)  (periplasm)
   Genes: WP_082782605.1

123. Phospholipase A2 (phosphatidylethanolamine, n-C12:0) (periplasm) (PLIPA2E120pp)
   H2O + Phosphatidylethanolamine (didodecanoyl, n-C12:0) => 1-Acyl-sn-glycero-3-phosphoethanolamine (n-C12:0) + Dodecanoate (n-C12:0) + H+  (periplasm)
   Genes: WP_082782605.1

124. Lysophospholipase L1 (2-acylglycerophosphoethanolamine, n-C12:0) (periplasm) (LPLIPAL1E120pp)
   1-Acyl-sn-glycero-3-phosphoethanolamine (n-C12:0) + H2O => Dodecanoate (n-C12:0) + Sn-Glycero-3-phosphoethanolamine + H+  (periplasm)

125. Phospholipase A2 (phosphatidylethanolamine, n-C14:0) (periplasm) (PLIPA2E140pp)
   H2O + Phosphatidylethanolamine (ditetradecanoyl, n-C14:0) => 1-Acyl-sn-glycero-3-phosphoethanolamine (n-C14:0) + H+ + Tetradecanoate (n-C14:0)  (periplasm)
   Genes: WP_082782605.1

126. Lysophospholipase L1 (2-acylglycerophosphoethanolamine, n-C14:0) (periplasm) (LPLIPAL1E140pp)
   1-Acyl-sn-glycero-3-phosphoethanolamine (n-C14:0) + H2O => Sn-Glycero-3-phosphoethanolamine + H+ + Tetradecanoate (n-C14:0)  (periplasm)

127. Phospholipase A2 (phosphatidylethanolamine, n-C16:0) (periplasm) (PLIPA2E160pp)
   H2O + Phosphatidylethanolamine (dihexadecanoyl, n-C16:0) => 1-Acyl-sn-glycero-3-phosphoethanolamine (n-C16:0) + H+ + Hexadecanoate (n-C16:0)  (periplasm)
   Genes: WP_082782605.1

128. Lysophospholipase L1 (2-acylglycerophosphoethanolamine, n-C16:0) (periplasm) (LPLIPAL1E160pp)
   1-Acyl-sn-glycero-3-phosphoethanolamine (n-C16:0) + H2O => Sn-Glycero-3-phosphoethanolamine + H+ + Hexadecanoate (n-C16:0)  (periplasm)

129. Phospholipase A2 (phosphatidylethanolamine, n-C16:1) (periplasm) (PLIPA2E161pp)
   H2O + Phosphatidylethanolamine (dihexadec-9enoyl, n-C16:1) => 1-Acyl-sn-glycero-3-phosphoethanolamine (n-C16:1) + H+ + Hexadecenoate (n-C16:1)  (periplasm)
   Genes: WP_082782605.1

130. Lysophospholipase L1 (2-acylglycerophosphoethanolamine, n-C16:1) (periplasm) (LPLIPAL1E161pp)
   1-Acyl-sn-glycero-3-phosphoethanolamine (n-C16:1) + H2O => Sn-Glycero-3-phosphoethanolamine + H+ + Hexadecenoate (n-C16:1)  (periplasm)

131. Phospholipase A2 (phosphatidylethanolamine, n-C18:0) (periplasm) (PLIPA2E180pp)
   H2O + Phosphatidylethanolamine (dioctadecanoyl, n-C18:0) => 1-Acyl-sn-glycero-3-phosphoethanolamine (n-C18:0) + H+ + Octadecanoate (n-C18:0)  (periplasm)
   Genes: WP_082782605.1

132. Lysophospholipase L1 (2-acylglycerophosphoethanolamine, n-C18:0) (periplasm) (LPLIPAL1E180pp)
   1-Acyl-sn-glycero-3-phosphoethanolamine (n-C18:0) + H2O => Sn-Glycero-3-phosphoethanolamine + H+ + Octadecanoate (n-C18:0)  (periplasm)

133. Phospholipase A2 (phosphatidylethanolamine, n-C18:1) (periplasm) (PLIPA2E181pp)
   H2O + Phosphatidylethanolamine (dioctadec-11-enoyl, n-C18:1) => 1-Acyl-sn-glycero-3-phosphoethanolamine (n-C18:1) + H+ + Octadecenoate (n-C18:1)  (periplasm)
   Genes: WP_082782605.1

134. Lysophospholipase L1 (2-acylglycerophosphoethanolamine, n-C18:1) (periplasm) (LPLIPAL1E181pp)
   1-Acyl-sn-glycero-3-phosphoethanolamine (n-C18:1) + H2O => Sn-Glycero-3-phosphoethanolamine + H+ + Octadecenoate (n-C18:1)  (periplasm)

Genes: WP_068711146.1, WP_068710975.1, WP_068711613.1, WP_068713262.1, WP_068710902.1, WP_068710781.1, WP_068712901.1, WP_068712979.1, WP_068713099.1, WP_082782605.1, WP_068711676.1, WP_068711126.1